Pathway: Biosynthesis of siderophore group nonribosomal peptides - Lysinibacter sp. HNR
KEGG pathway lyh01053
Organism: Lysinibacter sp. HNR (Prokaryotes > Bacteria > Actinomycetota > Lysinibacter)
The steps and any description are KEGG's general ones. This genome's genes are matched to them by orthology.
Only part of this genome's gene assignments is listed here.
Class: Metabolism > Metabolism of terpenoids and polyketides

[Reactions]
Chorismate <=> Isochorismate (R01717, EC 5.4.4.2). Catalysed by menaquinone-specific isochorismate synthase: FrondiHNR_11940.
